MapMan bin: RNA biosynthesis > organelle machinery > RNA polymerase activities > plastid-encoded RNA polymerase (PEP) complex > essential co-factor components > component PAP11/MURE
Species: Oryza alta
Database: MapMan bin assignment (PLAZA 5.0)
Identifier: 15.6.1.2.2.11
Parent bin: RNA biosynthesis > organelle machinery > RNA polymerase activities > plastid-encoded RNA polymerase (PEP) complex > essential co-factor components

Genes assigned to this bin (2):
- GWHGAZTO009667
- GWHGAZTO061969
